# Cytoskeleton organisation > microfilament network > actin polymerisation > Arp2/3 actin polymerization initiation complex > component ArpC2

Organism: Durio zibethinus
Source: MapMan bin assignment (PLAZA 5.0)

Genes assigned to this bin (2):
- Duzib151G0425
- Duzib248G0661

Identifier: 20.2.2.1.4
Parent bin: Cytoskeleton organisation > microfilament network > actin polymerisation > Arp2/3 actin polymerization initiation complex
